Fructose and mannose metabolism in Cellulomonas septica
Subsystem of 285080.3 (emmamglass/ProbioticsAndWomensHealth), a genome-scale metabolic model of Cellulomonas septica. It holds 18 reactions and 29 genes.
The model file names no subsystems; reactions are grouped by the subsystem or pathway that their identifiers have in BiGG, VMH, KEGG or MetaCyc, so a group may be only a fragment of its pathway.
Gene identifiers with a prefix, such as celh:GXP71_17350, appear to be sequence matches in KEGG and can belong to other species.

1. L-fucose:NAD+ 1-oxidoreductase (rxn14044_c), EC 1.1.1.122
   L-Fucose + NAD ⇌ L-Fucono-1,5-lactone + NADH + H+  (cytosol)
   Genes: celh:GXP71_17350 or bri:FDF13_08190 or apn:Asphe3_34780 or agf:ET445_14665

2. Mannose-1-Phosphate Guanylyltransferase (rxn33633_c), EC 2.7.7.13
   D-Mannose1-phosphate + GTP → PPi + GDP-mannose  (cytosol)
   Genes: celh:GXP71_01485

3. GDP-D-mannose 4,6-dehydratase (rxn38114_c), EC 4.2.1.47
   GDP-mannose → H2O + GDP-4-dehydro-D-rhamnose  (cytosol)
   Genes: celh:GXP71_09755 or hty:BN2458_PEG0800

4. GDP-L-fucose synthase (rxn32399_c), EC 1.1.1.271
   GDP-4-dehydro-D-rhamnose + NADPH + H+ ⇌ GDP-L-fucose + NADP  (cytosol)
   Genes: celh:GXP71_09760

5. alpha-D-Glucose aldose-ketose-isomerase (rxn32387_c), EC 5.3.1.5
   ALPHA-D-GLUCOSE ⇌ D-Fructose  (cytosol)
   Genes: celh:GXP71_19310

6. Protein-N(pai)-phosphohistidine:sugar N(pai)-phosphotransferase (rxn06348_c), EC 2.7.1.69
   D-Fructose + Protein N-pros-phosphohistidine ⇌ D-fructose-1-phosphate + Protein histidine  (cytosol)
   Genes: celh:GXP71_10975 or celh:GXP71_10970

7. D-Fructose 1-phosphate D-glyceraldehyde-3-phosphate-lyase (rxn38459_c), EC 4.1.2.13
   D-fructose-1-phosphate ⇌ D-Glyceraldehyde + Glycerone-phosphate  (cytosol)
   Genes: ske:Sked_02960 or celh:GXP71_13455

8. L-Fuculose-1-Phosphate Lactaldehyde-Lyase (rxn31851_c), EC 4.1.2.17
   L-Fuculose1-phosphate ⇌ L-Lactaldehyde + Glycerone-phosphate  (cytosol)
   Genes: celh:GXP71_16125

9. Fructose-1-Phosphate Kinase (rxn30019_c), EC 2.7.1.56
   ATP + D-fructose-1-phosphate ⇌ ADP + H+ + D-fructose-1,6-bisphosphate  (cytosol)
   Genes: celh:GXP71_10980 or celh:GXP71_19990

10. beta-D-Fructan fructohydrolase (rxn15088_c), EC 3.2.1.80
   Levan + H2O ⇌ D-Fructose  (cytosol)
   Genes: lca:LSEI_0564 or marf:CJ739_2575

11. ATP:D-fructose 6-phosphotransferase (rxn32658_c), EC 2.7.1.1, 2.7.1.4
   ATP + D-Fructose ⇌ ADP + H+ + 6-O-phosphonato-beta-D-fructofuranose  (cytosol)
   Genes: celh:GXP71_01200

12. Diphosphate:Beta-D-Fructose-6-Phosphate 1-Phosphotransferase (rxn15298_c), EC 2.7.1.90
   PPi + 6-O-phosphonato-beta-D-fructofuranose ⇌ Phosphate + H+ + 1,6-di-O-phosphonato-beta-D-fructofuranose  (cytosol)
   Genes: celh:GXP71_07715 or celh:GXP71_06135

13. D-mannose-6-phosphate aldose-ketose-isomerase (rxn32684_c), EC 5.3.1.8
   D-mannose-6-phosphate ⇌ 6-O-phosphonato-beta-D-fructofuranose  (cytosol)
   Genes: celh:GXP71_09815

14. D-Mannose 6-phosphate 1,6-phosphomutase (rxn32754_c), EC 5.4.2.8
   D-Mannose1-phosphate ⇌ D-mannose-6-phosphate  (cytosol)
   Genes: celh:GXP71_09605 or celh:GXP71_01560

15. L-Rhamnose ketol-isomerase (rxn15338_c), EC 5.3.1.14
   alpha-L-Rhamnose ⇌ L-Rhamnulose  (cytosol)
   Genes: celh:GXP71_13740

16. ATP:L-rhamnulose 1-phosphotransferase (rxn02161_c), EC 2.7.1.5
   L-Rhamnulose + ATP ⇌ L-Rhamnulose 1-phosphate + ADP + H+  (cytosol)
   Genes: celh:GXP71_13730 or tfa:BW733_11770

17. D-Allose-6-Phosphate Aldose-Ketose-Isomerase (rxn08113_c), EC 5.3.1.-
   D-Allose 6-phosphate ⇌ Allulose 6-phosphate  (cytosol)
   Genes: celh:GXP71_03860

18. D-sorbitol-6-phosphate:NAD 2-oxidoreductase (rxn15656_c), EC 1.1.1.140
   D-mannitol-1-phosphate + NAD ⇌ NADH + H+ + D-fructose-6-phosphate  (cytosol)
   Genes: alus:STSP2_02437